EMBL GEMs Alkaliphilus metalliredigens QYMF: Butanoate metabolism
Organism: Alkaliphilus metalliredigens QYMF
3 reactions and 4 genes.
The model file names no subsystems; reactions are grouped by the subsystem or pathway that their identifiers have in BiGG, VMH, KEGG or MetaCyc, so a group may be only a fragment of its pathway.

- ATP + Butyrate (n-C4:0) -> ADP + Butanoyl phosphate in the cytosol. Butyrate kinase (EC 2.7.2.7), encoded by WP_012065329.1 or WP_012065395.1.
- Butanoyl-CoA + Phosphate <-> CoA + Butanoyl phosphate in the cytosol. Phosphate butyryltransferase (EC 2.3.1.19), encoded by WP_012062940.1 or WP_012065330.1.
- CO2 + H2O <-> H+ + Bicarbonate in the cytosol. HCO3 equilibration reaction (EC 4.2.1.1), spontaneous (no gene).